Transferases: acyltransferases (EC 2.3) in the metabolic network rhea_SHEON of Shewanella oneidensis (strain ATCC 700550 / JCM 31522 / CIP 106686 / LMG 19005 / NCIMB 14063 / MR-1)

- beta-ketoacyl-[acyl-carrier-protein] synthase III: 3-oxobutanoyl-[ACP] + CoA + CO2 <=> acetyl-CoA + carboxyacetyl-[acyl-carrier protein] [generic compartment 1]. Genes: SO_2778. EC 2.3.1.180
- lysine/arginine leucyltransferase: N-terminal L-lysyl-[protein] + L-Leucyl-tRNA(Leu) <=> N-terminal L-leucyl-L-lysyl-[protein] + tRNA(Leu) [generic compartment 1]. Genes: SO_2623. EC 2.3.2.6
- glycerol-3-phosphate 1-O-acyltransferase: CoA + a 1-acyl-sn-glycero-3-phosphate <=> sn-glycerol 3-phosphate + an acyl-CoA [generic compartment 1]. Genes: SO_4602. EC 2.3.1.15
- lipoyl(octanoyl) transferase: octanoyl-[ACP] + L-lysyl-[protein] <=> holo-[ACP] + N(6)-octanoyl-L-lysyl-[protein] [generic compartment 1]. Genes: SO_1162. EC 2.3.1.181
- acetyl-CoA C-acyltransferase: acetyl-CoA + an acyl-CoA <=> CoA + a 3-oxoacyl-CoA [generic compartment 1]. Genes: SO_0020 or SO_3089. EC 2.3.1.16
- N(6)-L-threonylcarbamoyladenine synthase: adenosine(37) in tRNA + L-threonylcarbamoyladenylate <=> N(6)-L-threonylcarbamoyladenosine(37) in tRNA + AMP [generic compartment 1]. Genes: SO_1289. EC 2.3.1.234
- phosphate acyltransferase: a fatty acyl-[ACP] + phosphate <=> holo-[ACP] + an acyl phosphate [generic compartment 1]. Genes: SO_2779. EC 2.3.1.274
- lysine/arginine leucyltransferase: an N-terminal L-alpha-aminoacyl-[protein] + L-Phenylalanyl-tRNA(Phe) <=> an N-terminal L-phenylalanyl-L-alpha-aminoacyl-[protein] + tRNA(Phe) [generic compartment 1]. Genes: SO_2623. EC 2.3.2.6
- protein acetyllysine N-acetyltransferase: N(6)-acetyl-L-lysyl-[protein] + NAD(+) + H2O <=> L-lysyl-[protein] + nicotinamide + 2''-O-acetyl-ADP-D-ribose [generic compartment 1]. Genes: SO_1938. EC 2.3.1.286
- apolipoprotein N-acyltransferase: N-terminal S-1,2-diacyl-sn-glyceryl-L-cysteinyl-[lipoprotein] + a glycerophospholipid <=> N-acyl-S-1,2-diacyl-sn-glyceryl-L-cysteinyl-[lipoprotein] + a 2-acyl-sn-glycero-3-phospholipid [generic compartment 1]. Genes: SO_1177. EC 2.3.1.269
- aspartate/glutamate leucyltransferase: N-terminal L-leucyl-L-glutamyl-[protein] + tRNA(Leu) <=> N-terminal L-glutamyl-[protein] + L-Leucyl-tRNA(Leu) [generic compartment 1]. Genes: SO_2624. EC 2.3.2.29
- lysine/arginine leucyltransferase: N-terminal L-leucyl-L-arginyl-[protein] + tRNA(Leu) <=> N-terminal L-arginyl-[protein] + L-Leucyl-tRNA(Leu) [generic compartment 1]. Genes: SO_2623. EC 2.3.2.6
- aspartate/glutamate leucyltransferase: N-terminal L-aspartyl-[protein] + L-Leucyl-tRNA(Leu) <=> N-terminal L-leucyl-L-aspartyl-[protein] + tRNA(Leu) [generic compartment 1]. Genes: SO_2624. EC 2.3.2.29
- UDP-3-O-(3-hydroxymyristoyl)glucosamine N-acyltransferase: holo-[ACP] + a UDP-2-N,3-O-bis[(3R)-3-hydroxyacyl]-alpha-D-glucosamine <=> a (3R)-hydroxyacyl-[ACP] + a UDP-3-O-[(3R)-3-hydroxyacyl]-alpha-D-glucosamine [generic compartment 1]. Genes: SO_1639. EC 2.3.1.191
- acyl-CoA:acyl-CoA alkyltransferase: 2 CoA + an (R)-2-alkyl-3-oxoalkanoate <=> an acyl-CoA + a 1,2-saturated acyl-CoA + H2O [generic compartment 1]. Genes: SO_1742. EC 2.3.3.20
- homoserine O-succinyltransferase: succinyl-CoA + L-homoserine <=> CoA + O-succinyl-L-homoserine [generic compartment 1]. Genes: SO_1676. EC 2.3.1.46
- 2-isopropylmalate synthase: acetyl-CoA + 3-methyl-2-oxobutanoate + H2O <=> CoA + H(+) + (2S)-2-isopropylmalate [generic compartment 1]. Genes: SO_4236. EC 2.3.3.13
- 2,3,4,5-tetrahydropyridine-2,6-dicarboxylate N-succinyltransferase: succinyl-CoA + (S)-2,3,4,5-tetrahydrodipicolinate + H2O <=> CoA + (S)-2-succinylamino-6-oxoheptanedioate [generic compartment 1]. Genes: SO_1625. EC 2.3.1.117
- citrate synthase (unknown stereospecificity): acetyl-CoA + oxaloacetate + H2O <=> citrate + CoA + H(+) [generic compartment 1]. Genes: SO_0344. EC 2.3.3.16
- glucosamine-1-phosphate N-acetyltransferase: acetyl-CoA + alpha-D-glucosamine 1-phosphate <=> CoA + N-acetyl-alpha-D-glucosamine 1-phosphate + H(+) [generic compartment 1]. Genes: SO_4745. EC 2.3.1.157
- acyl phosphate:glycerol-3-phosphate acyltransferase: a 1-acyl-sn-glycero-3-phosphate + phosphate <=> an acyl phosphate + sn-glycerol 3-phosphate [generic compartment 1]. Genes: SO_1290. EC 2.3.1.275
- 2-methylcitrate synthase: propanoyl-CoA + oxaloacetate + H2O <=> CoA + (2S,3S)-2-methylcitrate + H(+) [generic compartment 1]. Genes: SO_0344. EC 2.3.3.5
- amino-acid N-acetyltransferase: acetyl-CoA + L-glutamate <=> CoA + N-acetyl-L-glutamate + H(+) [generic compartment 1]. Genes: SO_4245. EC 2.3.1.1
